TRNA-queuosine biosynthesis in Flexilinea flocculi

Class: tRNA modification. Proteins placed by automatic annotation (unreviewed entries).

Member: tRNA-guanosine(34) preQ1 transglycosylase (EC 2.4.2.29). Genes: tgt (ATC1_131695, A0A0S7BZ44)
  7-aminomethyl-7-carbaguanine + guanosine(34) in tRNA = 7-aminomethyl-7-carbaguanosine(34) in tRNA + guanine [RHEA:24104]
Member: S-adenosylmethionine:tRNA ribosyltransferase-isomerase (EC 2.4.99.17). Genes: queA (ATC1_13613, A0A0S7BQE2)
  7-aminomethyl-7-carbaguanosine(34) in tRNA + S-adenosyl-L-methionine = epoxyqueuosine(34) in tRNA + adenine + L-methionine + 2 H(+) [RHEA:32155]
